Coenzyme F0 biosynthesis in Sphaerisporangium krabiense

Class: Cofactor biosynthesis. Proteins placed by automatic annotation (unreviewed entries).

Member: 5-amino-6-(D-ribitylamino)uracil--L-tyrosine 4-hydroxyphenyl transferase (EC 2.5.1.147); 7,8-didemethyl-8-hydroxy-5-deazariboflavin synthase (EC 4.3.1.32). Genes: BJ981_000367 (A0A7W9DMV0)
  5-amino-6-(D-ribitylamino)uracil + L-tyrosine + S-adenosyl-L-methionine = 5-amino-5-(4-hydroxybenzyl)-6-(D-ribitylimino)-5,6-dihydrouracil + 2-iminoacetate + 5'-deoxyadenosine + L-methionine + H(+) [RHEA:55200]
  5-amino-5-(4-hydroxybenzyl)-6-(D-ribitylimino)-5,6-dihydrouracil + S-adenosyl-L-methionine = 7,8-didemethyl-8-hydroxy-5-deazariboflavin + 5'-deoxyadenosine + L-methionine + NH4(+) + H(+) [RHEA:55204]
